# Steroid degradation - Shewanella denitrificans
KEGG pathway sdn00984
Organism: Shewanella denitrificans (Prokaryotes > Bacteria > other Gammaproteobacteria > Shewanella)
The steps and any description are KEGG's general ones. This genome's genes are matched to them by orthology.
Class: Metabolism > Xenobiotics biodegradation and metabolism

Reactions:
- 3-[(3aS,4S,5R,7aS)-5-Hydroxy-7a-methyl-1-oxooctahydro-1H-inden-4-yl]-3-oxopropanoyl-CoA => Acetyl-CoA + (3aS,4S,5R,7aS)-5-Hydroxy-7a-methyl-1-oxooctahydro-1H-indene-4-carboxyl-CoA. 3-[(3aS,4S,5R,7aS)-5-Hydroxy-7a-methyl-1-oxooctahydro-1H-inden-4-yl]-3-oxopropanoyl-CoA + CoA <=> (3aS,4S,5R,7aS)-5-Hydroxy-7a-methyl-1-oxooctahydro-1H-indene-4-carboxyl-CoA + Acetyl-CoA (R13479, EC 2.3.1.16). Catalysed by acetyl-CoA acyltransferase: Sden_0014, Sden_1529.
- 9-Carboxy-6-methyl-3,7-dioxononanoyl-CoA => Acetyl-CoA + 7-Carboxy-4-methyl-5-oxoheptanoyl-CoA. 9-Carboxy-6-methyl-3,7-dioxononanoyl-CoA + CoA <=> 7-Carboxy-4-methyl-5-oxoheptanoyl-CoA + Acetyl-CoA (R13483, EC 2.3.1.16). Catalysed by acetyl-CoA acyltransferase: Sden_0014, Sden_1529.
- 3,24-Dioxocholest-4-en-26-oyl-CoA => Propanoyl-CoA + 3-Oxochol-4-en-24-oyl-CoA. 3,24-Dioxocholest-4-en-26-oyl-CoA + CoA <=> 3-Oxochol-4-en-24-oyl-CoA + Propanoyl-CoA (R13467, EC 2.3.1.16). Catalysed by acetyl-CoA acyltransferase: Sden_0014, Sden_1529.
- 3,22-Dioxochol-4-en-24-oyl-CoA => Acetyl-CoA + 3-Oxopregnene-20-carboxyl-CoA. 3,22-Dioxochol-4-en-24-oyl-CoA + CoA <=> 3-Oxopregnene-20-carboxyl-CoA + Acetyl-CoA (R13471, EC 2.3.1.16). Catalysed by acetyl-CoA acyltransferase: Sden_0014, Sden_1529.
